# Amino acid metabolism > biosynthesis > aspartate family > aspartate-derived amino acids > methionine > L-homocysteine S-methyltransferase activities

Organism: Eragrostis curvula
Source: MapMan bin assignment (PLAZA 5.0)

Amino acid metabolism > biosynthesis > aspartate family > aspartate-derived amino acids > methionine > L-homocysteine S-methyltransferase activities > methyl-tetrahydrofolate-dependent methionine synthase (2):
EJB05_05342 EJB05_00202

Identifier: 4.1.2.2.6.2
Parent bin: Amino acid metabolism > biosynthesis > aspartate family > aspartate-derived amino acids > methionine
Child terms with annotated genes: Amino acid metabolism > biosynthesis > aspartate family > aspartate-derived amino acids > methionine > L-homocysteine S-methyltransferase activities > methyl-tetrahydrofolate-dependent methionine synthase (2)
